AGORA2 Escherichia coli MS 79 10: Tryptophan metabolism
Organism: Escherichia coli MS 79 10
11 reactions and 7 genes.

- 2 Acetyl-CoA <-> Acetoacetyl-CoA + CoA in the cytosol. Acetyl Coenzyme A C-Acetyltransferase (EC 2.3.1.9), encoded by (HMPREF9349_RS14210 or HMPREF9349_RS03015) or (HMPREF9349_RS14210 or HMPREF9349_RS15140 or HMPREF9349_RS03015). Rhea 21039; KEGG R00238; MetaNetX MNXR95194.
- chorismate + L-glutamine -> anthranilate + L-glutamate + H+ + Pyruvate in the cytosol. anthranilate synthase (EC 4.1.3.27), encoded by HMPREF9349_RS12065 and HMPREF9349_RS12060. MetaNetX MNXR32743.
- anthranilate + 5-Phospho-alpha-D-ribose 1-diphosphate -> Diphosphate + N-(5-Phospho-D-ribosyl)anthranilate in the cytosol. anthranilate phosphoribosyltransferase (EC 2.4.2.18), encoded by HMPREF9349_RS12065. MetaNetX MNXR68365.
- N-(5-Phospho-D-ribosyl)anthranilate <-> 1-(2-Carboxyphenylamino)-1-deoxy-D-ribulose 5-phosphate in the cytosol. phosphoribosylanthranilate isomerase (EC 5.3.1.24), encoded by HMPREF9349_RS12070. MetaNetX MNXR4422.
- 1-(2-Carboxyphenylamino)-1-deoxy-D-ribulose 5-phosphate + H+ -> C-(3-Indolyl)-glycerol 3-phosphate + CO2 + H2O in the cytosol. indole-3-glycerol-phosphate synthase (EC 4.1.1.48), encoded by HMPREF9349_RS12070. MetaNetX MNXR3091.
- C-(3-Indolyl)-glycerol 3-phosphate + L-serine -> Glyceraldehyde 3-phosphate + H2O + L-tryptophan in the cytosol. tryptophan synthase (indoleglycerol phosphate) (EC 4.2.1.20), encoded by HMPREF9349_RS12075 and unknown gene. MetaNetX MNXR7565.
- C-(3-Indolyl)-glycerol 3-phosphate <-> Glyceraldehyde 3-phosphate + Indole in the cytosol. (1S,2R)-1-C-(indol-3-yl)glycerol 3-phosphate (EC 4.2.1.20), encoded by HMPREF9349_RS12075 and unknown gene. MetaNetX MNXR9546.
- Indole + L-serine -> H2O + L-tryptophan in the cytosol. tryptophan synthase (indole) (EC 4.2.1.122, 4.2.1.20), encoded by HMPREF9349_RS12075 and unknown gene.
- O2 + L-tryptophan -> CO2 + H2O + Indole-3-acetamide in the cytosol. Tryptophan 2-monooxygenase (EC 1.13.12.3), no gene assigned. MetaNetX MNXR7538.
- H2O + L-tryptophan -> Indole + Ammonium + Pyruvate in the cytosol. Tryptophanase (L-tryptophan) irreversible, no gene assigned.
- chorismate + Ammonium -> anthranilate + H2O + H+ + Pyruvate in the cytosol. anthranilate synthase 2 (EC 4.1.3.27), encoded by HMPREF9349_RS12060 and HMPREF9349_RS12065. MetaNetX MNXR81688.

Genes: HMPREF9349_RS14210, HMPREF9349_RS03015, HMPREF9349_RS15140, HMPREF9349_RS12065, HMPREF9349_RS12060, HMPREF9349_RS12070, HMPREF9349_RS12075